Organism: Secundilactobacillus similis DSM 23365 = JCM 2765. Proteins placed by automatic annotation (unreviewed entries).

Sub-pathway: ppGpp from GTP
Step 1 of 2: GTP diphosphokinase (EC 2.7.6.5). Genes: FD14_GL000099 (A0A0R2FC35)
  GTP + ATP = guanosine 3'-diphosphate 5'-triphosphate + AMP [RHEA:22088]

Not placed at a step:
Other members. Genes: FD14_GL000315 (A0A0R2FH74), FD14_GL000476 (A0A0R2FK59), FD14_GL002567 (A0A0R2FPB9)

Pathway: ppGpp biosynthesis (purine metabolism) in Secundilactobacillus similis DSM 23365 = JCM 2765.
